Type VI secretion system in Paralcaligenes KSB-10

Genome GCF_021266465.1 (Betaproteobacteria); 12 of 25 orthologous groups present.

- TssA, Type VI secretion system cap component TssA/VasJ/EvfE, contains ImpA_N domain (COG3515): LSG25_RS07270 (WP_232744014.1, 525 aa)
- TssB, Type VI secretion system sheath component TssB/VipA/Hcp2 (COG3516): LSG25_RS07275 (WP_232744015.1, 169 aa)
- TssC, Type VI secretion system sheath component TssC/VipB (COG3517): LSG25_RS07280 (WP_232744016.1, 495 aa)
- TssD, Type VI secretion system tube protein TssD/Hcp (COG3157): LSG25_RS07285 (WP_232744017.1, 161 aa)
- TssE, Type VI secretion system baseplate component TssE (COG3518): LSG25_RS07290 (WP_232744018.1, 139 aa)
- TssF, Type VI secretion system baseplate component TssF/VasA (COG3519): LSG25_RS07295 (WP_232744019.1, 573 aa)
- TssG, Type VI secretion system baseplate component TssG (COG3520): LSG25_RS07300 (WP_232744020.1, 345 aa)
- TssI, Type VI secretion system spike component VgrG/TssI (COG3501): LSG25_RS07310 (WP_232744022.1, 820 aa)
- TssJ, Type VI secretion system outer membrane lipoprotein TssJ/VasD/EvfM/SciN (COG3521): LSG25_RS07335 (WP_232744027.1, 225 aa)
- TssK, Type VI secretion system baseplate component TssK/ImpJ/VasE (COG3522): LSG25_RS07340 (WP_232744028.1, 464 aa)
- TssL, Type VI secretion system membrane component TssL/VasF/DotU (COG3455): LSG25_RS07345 (WP_232744029.1, 225 aa)
- TssM, Type VI secretion system membrane component TssM/ImcF/VasK (COG3523): LSG25_RS07350 (WP_232744030.1, 1272 aa)
Not found in this genome: TssN (COG6047), TssO (COG6048), Fha1 (COG3456), PAAR (COG4104), TagF (COG3913), TagJ (COG4455), TagO (COG6040), Tai4 (COG6045), Tsi6 (COG6042), Tsi6 (COG6043), TsiV (COG6046), Tae4 (COG6044), VasL (COG6041)
